Organism: Setaria viridis
Source: MapMan bin assignment (PLAZA 5.0)

Genes assigned to this bin (1):
- Sevir.3G201900

MapMan bin: External stimuli response > symbiont > symbiosis signalling pathway > CCaMK-IPD3 kinase complex > component CCaMK
Identifier: 26.10.1.5.1
Parent bin: External stimuli response > symbiont > symbiosis signalling pathway > CCaMK-IPD3 kinase complex
